A KEGG organism pathway
Organism: Qipengyuania aurantiaca (Prokaryotes > Bacteria > Alphaproteobacteria > Qipengyuania)
Projected from a reference pathway through KEGG orthologs, so not all of it need apply to this organism.
Only part of this genome's gene assignments is listed here.

Reactions
D-Arginine => 5-Guanidino-2-oxopentanoate. D-Arginine + Acceptor + H2O <=> 5-Guanidino-2-oxopentanoate + Ammonia + Reduced acceptor (R11018, EC 1.4.99.6). Catalysed by D-arginine dehydrogenase: K3148_01870.
L-Alanine <=> D-Alanine (R00401, EC 5.1.1.1). Catalysed by alanine racemase: alr (K3148_12265).
D-Alanine => D-Alanyl-D-alanine. ATP + 2 D-Alanine <=> ADP + Orthophosphate + D-Alanyl-D-alanine (R01150, EC 6.3.2.4). Catalysed by D-alanine-D-alanine ligase: K3148_01605.
L-Aspartate <=> D-Aspartate (R00491, EC 5.1.1.13). Catalysed by aspartate racemase: K3148_09485.
D-Glutamine => D-Glutamate. D-Glutamine + H2O <=> D-Glutamate + Ammonia (R01579, EC 3.5.1.2). Catalysed by glutaminase: K3148_02455; phosphoribosylformylglycinamidine synthase subunit PurQ / glutaminase: purQ (K3148_09550).
D-Glutamate => UDP-N-acetylmuramoyl-L-alanyl-D-glutamate. ATP + UDP-N-acetylmuramoyl-L-alanine + D-Glutamate <=> ADP + Orthophosphate + UDP-N-acetylmuramoyl-L-alanyl-D-glutamate (R02783, EC 6.3.2.9). Catalysed by UDP-N-acetylmuramoylalanine--D-glutamate ligase: murD (K3148_01635).
L-Glutamate <=> D-Glutamate (R00260, EC 5.1.1.3). Catalysed by glutamate racemase: murI (K3148_00595).
LL-2,6-Diaminoheptanedioate <=> meso-2,6-Diaminoheptanedioate (R02735, EC 5.1.1.7). Catalysed by diaminopimelate epimerase: dapF (K3148_10705).
meso-2,6-Diaminoheptanedioate => L-Lysine. meso-2,6-Diaminoheptanedioate <=> L-Lysine + CO2 (R00451, EC 4.1.1.20). Catalysed by diaminopimelate decarboxylase: lysA (K3148_09160), K3148_12890.

Name of this pathway: D-Amino acid metabolism - Qipengyuania aurantiaca
KEGG pathway qar00470
Class: Metabolism > Metabolism of other amino acids
